beta-Lactam resistance - Sellimonas catena
KEGG pathway scaz01501
Organism: Sellimonas catena (Prokaryotes > Bacteria > Clostridia > Sellimonas)
Projected from a reference pathway through KEGG orthologs, so not all of it need apply to this organism.
Only part of this genome's gene assignments is listed here.
Class: Human Diseases > Drug resistance: antimicrobial

Interactions and regulation (reference wiring, genes placed by orthology):
* Key: -> activation, -| inhibition, => induced expression, =| repressed expression, --- binding, -+- dissociation, ..> indirect effect, -/- lost interaction, ... state change.
* beta-Lactam antibiotics -> ACI3DN_11530 [oppD] (indirect effect)

Genes:
* ACI3DN_07525: BlaI/MecI/CopY family transcriptional regulator [K02171]
* ACI3DN_13560: BlaI/MecI/CopY family transcriptional regulator [K02171]
* ACI3DN_11530: ABC transporter ATP-binding protein [K15583]
